Organism: Punica granatum
Source: MapMan bin assignment (PLAZA 5.0)

Triose-phosphate translocation (2):
PGR119G1073 PGR042G1640

Biosynthesis (14):
PGR004G1000 PGR004G2261 PGR031G1464 PGR042G1910 PGR042G3423 PGR044G2355 PGR083G1702 PGR083G2760 PGR102G2070 PGR142G0188 PGR142G1526 PGR142G2569 PGR142G2885 PGR142G4379

Translocation (1):
PGR102G2827

Degradation (29):
PGR004G2475, PGR031G0212, PGR031G1587, PGR031G2097, PGR031G2105, PGR042G1079, PGR042G1138, PGR042G2302, PGR042G2739, PGR042G2881, PGR042G3041, PGR042G3843, PGR044G0677, PGR044G1691, PGR083G1430, PGR083G1653, PGR102G0230, PGR102G2355, PGR102G2716, PGR119G0390, PGR119G0646, PGR119G0964, PGR119G1123, PGR119G2001, PGR119G2056,
PGR126G0004, PGR142G0713, PGR142G2079, PGR142G2174

Regulation of partitioning (1):
PGR119G0996

MapMan bin: Carbohydrate metabolism > sucrose metabolism
Identifier: 3.1
Parent bin: Carbohydrate metabolism
Child terms with annotated genes: Carbohydrate metabolism > sucrose metabolism > triose-phosphate translocation (2); Carbohydrate metabolism > sucrose metabolism > biosynthesis (14); Carbohydrate metabolism > sucrose metabolism > translocation (1); Carbohydrate metabolism > sucrose metabolism > degradation (29); Carbohydrate metabolism > sucrose metabolism > regulation of sucrose/starch partitioning (1)
